Organism: Lotus japonicus
Source: PlantRegMap
Method: promoter scan with the factor's binding motif, no further support

Genes with the motif in their promoter (796):
Lj0g3v0000189, Lj0g3v0000539, Lj0g3v0000649, Lj0g3v0000659, Lj0g3v0000669, Lj0g3v0001559, Lj0g3v0002119, Lj0g3v0003409, Lj0g3v0004679, Lj0g3v0005209, Lj0g3v0005359, Lj0g3v0005389, Lj0g3v0006389, Lj0g3v0006429, Lj0g3v0006609, Lj0g3v0006639, Lj0g3v0006879, Lj0g3v0006949, Lj0g3v0006969, Lj0g3v0006979, Lj0g3v0007009, Lj0g3v0007029, Lj0g3v0007039, Lj0g3v0007089, Lj0g3v0007929,
Lj0g3v0008469, Lj0g3v0009449, Lj0g3v0011119, Lj0g3v0011739, Lj0g3v0012509, Lj0g3v0012759, Lj0g3v0012859, Lj0g3v0013069, Lj0g3v0013499, Lj0g3v0014059, Lj0g3v0014359, Lj0g3v0014589, Lj0g3v0014869, Lj0g3v0014939, Lj0g3v0015109, Lj0g3v0016259, Lj0g3v0018029, Lj0g3v0018679, Lj0g3v0018799, Lj0g3v0019109, Lj0g3v0019499, Lj0g3v0019759, Lj0g3v0021699, Lj0g3v0021959, Lj0g3v0022199,
Lj0g3v0022209, Lj0g3v0022399, Lj0g3v0022409, Lj0g3v0022719, Lj0g3v0022779, Lj0g3v0023529, Lj0g3v0024139, Lj0g3v0024689, Lj0g3v0024939, Lj0g3v0033189, Lj0g3v0033389, Lj0g3v0033429, Lj0g3v0033449, Lj0g3v0034129, Lj0g3v0034209, Lj0g3v0034229, Lj0g3v0034259, Lj0g3v0034269, Lj0g3v0034789, Lj0g3v0035119, Lj0g3v0035229, Lj0g3v0035239, Lj0g3v0035379, Lj0g3v0035589, Lj0g3v0037009,
Lj0g3v0037349, Lj0g3v0037389, Lj0g3v0037989, Lj0g3v0038359, Lj0g3v0038899, Lj0g3v0039119, Lj0g3v0039539, Lj0g3v0039639, Lj0g3v0039659, Lj0g3v0040229, Lj0g3v0040299, Lj0g3v0040379, Lj0g3v0040929, Lj0g3v0041259, Lj0g3v0041419, Lj0g3v0041429, Lj0g3v0042079, Lj0g3v0044029, Lj0g3v0045129, Lj0g3v0045189, Lj0g3v0045999, Lj0g3v0048669, Lj0g3v0049409, Lj0g3v0053859, Lj0g3v0054529,
Lj0g3v0054559, Lj0g3v0059829, Lj0g3v0060479, Lj0g3v0060759, Lj0g3v0061029, Lj0g3v0061059, Lj0g3v0061099, Lj0g3v0061219, Lj0g3v0063789, Lj0g3v0063809, Lj0g3v0064019, Lj0g3v0065189, Lj0g3v0065579, Lj0g3v0067429, Lj0g3v0069509, Lj0g3v0069519, Lj0g3v0070819, Lj0g3v0074159, Lj0g3v0076199, Lj0g3v0076969, Lj0g3v0078769, Lj0g3v0079079, Lj0g3v0084899, Lj0g3v0086489, Lj0g3v0088529,
Lj0g3v0089809, Lj0g3v0095439, Lj0g3v0097999, Lj0g3v0100099, Lj0g3v0103899, Lj0g3v0105309, Lj0g3v0105589, Lj0g3v0106489, Lj0g3v0106499, Lj0g3v0106559, Lj0g3v0107109, Lj0g3v0107209, Lj0g3v0108419, Lj0g3v0110379, Lj0g3v0110389, Lj0g3v0110639, Lj0g3v0113549, Lj0g3v0116989, Lj0g3v0119989, Lj0g3v0120709, Lj0g3v0127079, Lj0g3v0127649, Lj0g3v0127899, Lj0g3v0133929, Lj0g3v0133949,
Lj0g3v0134189, Lj0g3v0136549, Lj0g3v0136569, Lj0g3v0136929, Lj0g3v0137009, Lj0g3v0137969, Lj0g3v0138019, Lj0g3v0140059, Lj0g3v0140979, Lj0g3v0140979.5, Lj0g3v0141329, Lj0g3v0143499, Lj0g3v0144189, Lj0g3v0144859, Lj0g3v0145319, Lj0g3v0147999, Lj0g3v0148699, Lj0g3v0151499, Lj0g3v0153979, Lj0g3v0157339, Lj0g3v0158199, Lj0g3v0158679, Lj0g3v0158789, Lj0g3v0162729, Lj0g3v0163049,
Lj0g3v0165499, Lj0g3v0167559, Lj0g3v0168029, Lj0g3v0168899, Lj0g3v0169219, Lj0g3v0169339, Lj0g3v0170289, Lj0g3v0171319, Lj0g3v0172039, Lj0g3v0172319, Lj0g3v0176909, Lj0g3v0177229, Lj0g3v0179129, Lj0g3v0181399, Lj0g3v0182269, Lj0g3v0184029, Lj0g3v0184929, Lj0g3v0185629, Lj0g3v0188589, Lj0g3v0190869, Lj0g3v0191079, Lj0g3v0192179, Lj0g3v0192819, Lj0g3v0193349, Lj0g3v0195689,
Lj0g3v0196299, Lj0g3v0197789, Lj0g3v0198009, Lj0g3v0198019, Lj0g3v0201599, Lj0g3v0202359, Lj0g3v0204979, Lj0g3v0207559, Lj0g3v0208619, Lj0g3v0211339, Lj0g3v0212049, Lj0g3v0214099, Lj0g3v0215869, Lj0g3v0215939, Lj0g3v0216779, Lj0g3v0218509, Lj0g3v0218939, Lj0g3v0219619, Lj0g3v0221889, Lj0g3v0222879, Lj0g3v0224239, Lj0g3v0226509, Lj0g3v0229499, Lj0g3v0231299, Lj0g3v0232589,
Lj0g3v0233659, Lj0g3v0233899, Lj0g3v0242019, Lj0g3v0242139, Lj0g3v0244199, Lj0g3v0245529, Lj0g3v0249989, Lj0g3v0251189, Lj0g3v0254779, Lj0g3v0256239, Lj0g3v0262169, Lj0g3v0263019, Lj0g3v0263119, Lj0g3v0263159, Lj0g3v0268439, Lj0g3v0268469, Lj0g3v0268909, Lj0g3v0268929, Lj0g3v0269449, Lj0g3v0271429, Lj0g3v0272609, Lj0g3v0272619, Lj0g3v0273329, Lj0g3v0276459, Lj0g3v0277229,
Lj0g3v0280289, Lj0g3v0283939, Lj0g3v0285229, Lj0g3v0286179, Lj1g3v0013250, Lj1g3v0084800, Lj1g3v0084830, Lj1g3v0112610, Lj1g3v0270400, Lj1g3v0270420, Lj1g3v0385570, Lj1g3v0395810, Lj1g3v0411540, Lj1g3v0415500, Lj1g3v0415510, Lj1g3v0558030, Lj1g3v0604800, Lj1g3v0604820, Lj1g3v0672220, Lj1g3v0693970, Lj1g3v0786290, Lj1g3v0828080, Lj1g3v0841360, Lj1g3v0886550, Lj1g3v0984110,
Lj1g3v0984210, Lj1g3v0984280, Lj1g3v1037350, Lj1g3v1079240, Lj1g3v1090910, Lj1g3v1090930, Lj1g3v1090940, Lj1g3v1147340, Lj1g3v1148640, Lj1g3v1148650, Lj1g3v1363390, Lj1g3v1364480, Lj1g3v1381010, Lj1g3v1386420, Lj1g3v1386620, Lj1g3v1399210, Lj1g3v1399220, Lj1g3v1559040, Lj1g3v1560120, Lj1g3v1560130, Lj1g3v1651340, Lj1g3v1733480, Lj1g3v1767770, Lj1g3v1786310, Lj1g3v1787710,
Lj1g3v1821090, Lj1g3v1841200, Lj1g3v2035290, Lj1g3v2036400, Lj1g3v2063230, Lj1g3v2139680, Lj1g3v2296430, Lj1g3v2297560, Lj1g3v2311910, Lj1g3v2582350, Lj1g3v2627610, Lj1g3v2627620, Lj1g3v2659260, Lj1g3v2693740, Lj1g3v2808130, Lj1g3v2838070, Lj1g3v2896030, Lj1g3v2898500, Lj1g3v2940690, Lj1g3v2940700, Lj1g3v2941760, Lj1g3v3022250, Lj1g3v3022260, Lj1g3v3053670, Lj1g3v3116450,
Lj1g3v3217970, Lj1g3v3234440, Lj1g3v3328790, Lj1g3v3328840, Lj1g3v3329090, Lj1g3v3329100, Lj1g3v3329110, Lj1g3v3329910, Lj1g3v3329970, Lj1g3v3330520, Lj1g3v3330530, Lj1g3v3444070, Lj1g3v3529490, Lj1g3v3641980, Lj1g3v3688890, Lj1g3v3689910, Lj1g3v3690190, Lj1g3v3730410, Lj1g3v3765020, Lj1g3v3767080, Lj1g3v3846940, Lj1g3v3892200, Lj1g3v3902460, Lj1g3v3902630, Lj1g3v3904340,
Lj1g3v3948210, Lj1g3v3948220, Lj1g3v3974890, Lj1g3v3974930, Lj1g3v3975310, Lj1g3v3978180, Lj1g3v3978190, Lj1g3v3979280, Lj1g3v4103710, Lj1g3v4304250, Lj1g3v4317620, Lj1g3v4419880, Lj1g3v4419900, Lj1g3v4434240, Lj1g3v4729210, Lj1g3v4753290, Lj1g3v4753380, Lj1g3v4753430, Lj1g3v4763590, Lj1g3v4763600, Lj1g3v4779470, Lj1g3v4804190, Lj1g3v4805260, Lj1g3v4830270, Lj1g3v4864170,
Lj1g3v4919950, Lj1g3v4955340, Lj1g3v4955440, Lj1g3v4955450, Lj1g3v4957690, Lj1g3v4979980, Lj1g3v4979990, Lj1g3v5020800, Lj1g3v5060740, Lj1g3v5062420, Lj1g3v5062720, Lj2g3v0047140, Lj2g3v0146700, Lj2g3v0146730, Lj2g3v0167050, Lj2g3v0205660, Lj2g3v0216900, Lj2g3v0237320, Lj2g3v0250100, Lj2g3v0263740, Lj2g3v0266440, Lj2g3v0276450, Lj2g3v0287090, Lj2g3v0371760, Lj2g3v0415170,
Lj2g3v0439240, Lj2g3v0523240, Lj2g3v0561300, Lj2g3v0621870, Lj2g3v0632390, Lj2g3v0632730, Lj2g3v0632780, Lj2g3v0634910, Lj2g3v0636370, Lj2g3v0636380, Lj2g3v0658240, Lj2g3v0742110, Lj2g3v0907470, Lj2g3v0907480, Lj2g3v0911920, Lj2g3v0912090, Lj2g3v0932740, Lj2g3v0932750, Lj2g3v0932770, Lj2g3v0932800, Lj2g3v1058130, Lj2g3v1068690, Lj2g3v1068800, Lj2g3v1068910, Lj2g3v1090780,
Lj2g3v1172540, Lj2g3v1192940, Lj2g3v1199970, Lj2g3v1200020, Lj2g3v1201240, Lj2g3v1255050, Lj2g3v1277940, Lj2g3v1339060, Lj2g3v1339070, Lj2g3v1389280, Lj2g3v1389330, Lj2g3v1402700, Lj2g3v1402720, Lj2g3v1415290, Lj2g3v1415300, Lj2g3v1457530, Lj2g3v1457540, Lj2g3v1468150, Lj2g3v1468530, Lj2g3v1468540, Lj2g3v1549510, Lj2g3v1573040, Lj2g3v1645510, Lj2g3v1659690, Lj2g3v1718670,
Lj2g3v1728900, Lj2g3v1728910, Lj2g3v1734810, Lj2g3v1779790, Lj2g3v1828730, Lj2g3v1892040, Lj2g3v1968390, Lj2g3v1984580, Lj2g3v1984590, Lj2g3v1988950, Lj2g3v2124640, Lj2g3v2183100, Lj2g3v2183110, Lj2g3v2219760, Lj2g3v2475530, Lj2g3v2485690, Lj2g3v2508990, Lj2g3v2771150, Lj2g3v2831890, Lj2g3v2904570, Lj2g3v2948500, Lj2g3v3022770, Lj2g3v3127960, Lj2g3v3133700, Lj2g3v3319030,
Lj2g3v3320700, Lj2g3v3338940, Lj2g3v3413360, Lj3g3v0129400, Lj3g3v0289920, Lj3g3v0306870, Lj3g3v0310040, Lj3g3v0392810, Lj3g3v0429280, Lj3g3v0429550, Lj3g3v0477980, Lj3g3v0489490, Lj3g3v0669060, Lj3g3v0744750, Lj3g3v0755360, Lj3g3v0765990, Lj3g3v0821130, Lj3g3v0821250, Lj3g3v0821340, Lj3g3v0824970, Lj3g3v0948480, Lj3g3v0950490, Lj3g3v0950500, Lj3g3v0950760, Lj3g3v0966240,
Lj3g3v0966340, Lj3g3v0966480, Lj3g3v0966500, Lj3g3v1015540, Lj3g3v1085200, Lj3g3v1261120, Lj3g3v1292350, Lj3g3v1380490, Lj3g3v1404190, Lj3g3v1472540, Lj3g3v1475700, Lj3g3v1642070, Lj3g3v1729000, Lj3g3v1773040, Lj3g3v1790380, Lj3g3v1800430, Lj3g3v1855640, Lj3g3v1866000, Lj3g3v1970090, Lj3g3v1970100, Lj3g3v1983490, Lj3g3v1983500, Lj3g3v2027080, Lj3g3v2027090, Lj3g3v2027210,
Lj3g3v2027340, Lj3g3v2054400, Lj3g3v2186940, Lj3g3v2296620, Lj3g3v2314140, Lj3g3v2441870, Lj3g3v2515250, Lj3g3v2520120, Lj3g3v2531170, Lj3g3v2532310, Lj3g3v2576200, Lj3g3v2576230, Lj3g3v2666450, Lj3g3v2722630, Lj3g3v2742990, Lj3g3v2745070, Lj3g3v2756160, Lj3g3v2780560, Lj3g3v2809660, Lj3g3v2809780, Lj3g3v2848750, Lj3g3v2848760, Lj3g3v2888620, Lj3g3v2900790, Lj3g3v2902980,
Lj3g3v2920940, Lj3g3v3056890, Lj3g3v3119770, Lj3g3v3188450, Lj3g3v3236590, Lj3g3v3237930, Lj3g3v3237960, Lj3g3v3312860, Lj3g3v3376040, Lj3g3v3500170, Lj3g3v3527520, Lj3g3v3752110, Lj4g3v0095130, Lj4g3v0149330, Lj4g3v0177570, Lj4g3v0254220, Lj4g3v0341090, Lj4g3v0341110, Lj4g3v0412610, Lj4g3v0445430, Lj4g3v0445510, Lj4g3v0445660, Lj4g3v0445690, Lj4g3v0473430, Lj4g3v0473440,
Lj4g3v0473480, Lj4g3v0484510, Lj4g3v0484960, Lj4g3v0486280, Lj4g3v0496810, Lj4g3v0620060.2, Lj4g3v0620650, Lj4g3v0620660, Lj4g3v0620670, Lj4g3v0620680, Lj4g3v0620690, Lj4g3v0630980, Lj4g3v0643780, Lj4g3v0643800, Lj4g3v0654600, Lj4g3v0654870, Lj4g3v0679870, Lj4g3v0708650, Lj4g3v0768660, Lj4g3v0768680, Lj4g3v0793460, Lj4g3v0816930, Lj4g3v0912450, Lj4g3v0938850, Lj4g3v1062140,
Lj4g3v1089320, Lj4g3v1089450, Lj4g3v1091680, Lj4g3v1107330, Lj4g3v1107460, Lj4g3v1107470, Lj4g3v1107740, Lj4g3v1108000, Lj4g3v1201910, Lj4g3v1212350, Lj4g3v1286220, Lj4g3v1328920, Lj4g3v1330040, Lj4g3v1330500, Lj4g3v1330540, Lj4g3v1330560, Lj4g3v1332750, Lj4g3v1388390, Lj4g3v1389440, Lj4g3v1399570, Lj4g3v1464060, Lj4g3v1539310, Lj4g3v1881120, Lj4g3v1881250, Lj4g3v1972140,
Lj4g3v2003000, Lj4g3v2120500, Lj4g3v2215170, Lj4g3v2215180, Lj4g3v2253460, Lj4g3v2253500, Lj4g3v2265070, Lj4g3v2295980, Lj4g3v2313650, Lj4g3v2314740, Lj4g3v2400810, Lj4g3v2403220, Lj4g3v2575020, Lj4g3v2820080, Lj4g3v2827880, Lj4g3v3002660, Lj4g3v3015270, Lj4g3v3031640, Lj4g3v3042700, Lj4g3v3060350, Lj4g3v3060360, Lj4g3v3060360.3, Lj5g3v0108730, Lj5g3v0109880, Lj5g3v0290620,
Lj5g3v0322460, Lj5g3v0380090, Lj5g3v0404790, Lj5g3v0404920, Lj5g3v0465950, Lj5g3v0508420, Lj5g3v0509650, Lj5g3v0528710, Lj5g3v0529240, Lj5g3v0529440, Lj5g3v0529450, Lj5g3v0539550, Lj5g3v0554370, Lj5g3v0614280, Lj5g3v0614300, Lj5g3v0614310, Lj5g3v0615160, Lj5g3v0615560, Lj5g3v0616050, Lj5g3v0616180, Lj5g3v0616340, Lj5g3v0659420, Lj5g3v0659430, Lj5g3v0659470, Lj5g3v0659800,
Lj5g3v0670000, Lj5g3v0681070, Lj5g3v0681080, Lj5g3v0710860, Lj5g3v0710950, Lj5g3v0747120, Lj5g3v0769450, Lj5g3v0780710, Lj5g3v0840970, Lj5g3v0873200, Lj5g3v0875360, Lj5g3v0875480, Lj5g3v0875690, Lj5g3v0875710, Lj5g3v0879440, Lj5g3v0890510, Lj5g3v0941720, Lj5g3v0941840, Lj5g3v0942020, Lj5g3v0962440, Lj5g3v0976230, Lj5g3v1003190, Lj5g3v1003230, Lj5g3v1003730, Lj5g3v1014600,
Lj5g3v1015260, Lj5g3v1016920, Lj5g3v1062490, Lj5g3v1131730, Lj5g3v1131770, Lj5g3v1145120, Lj5g3v1167350, Lj5g3v1168760, Lj5g3v1171150, Lj5g3v1174220, Lj5g3v1204370, Lj5g3v1208310, Lj5g3v1427550, Lj5g3v1427590, Lj5g3v1473470, Lj5g3v1494680, Lj5g3v1498340, Lj5g3v1529990, Lj5g3v1600740, Lj5g3v1602180, Lj5g3v1602190, Lj5g3v1696760, Lj5g3v1696830, Lj5g3v1697170, Lj5g3v1793440,
Lj5g3v1849490, Lj5g3v1889470, Lj5g3v1903690, Lj5g3v1949770, Lj5g3v2014000, Lj5g3v2014010, Lj5g3v2045550, Lj5g3v2110890, Lj5g3v2145930, Lj5g3v2179960, Lj5g3v2180060, Lj5g3v2222360, Lj5g3v2242520, Lj5g3v2243530, Lj5g3v2258250, Lj5g3v2258500, Lj5g3v2264000, Lj5g3v2288490, Lj5g3v2288830, Lj5g3v2288890, Lj5g3v2298150, Lj6g3v0002290, Lj6g3v0029980, Lj6g3v0098650, Lj6g3v0145980,
Lj6g3v0145990, Lj6g3v0156020, Lj6g3v0156070, Lj6g3v0216860, Lj6g3v0217150, Lj6g3v0247670, Lj6g3v0247680, Lj6g3v0291920, Lj6g3v0388060, Lj6g3v0410540, Lj6g3v0437420, Lj6g3v0440030, Lj6g3v0462290, Lj6g3v0528350, Lj6g3v0607140, Lj6g3v0635220, Lj6g3v0647610, Lj6g3v0673210, Lj6g3v0815760, Lj6g3v0820260, Lj6g3v0920980, Lj6g3v1055550, Lj6g3v1077640, Lj6g3v1091180, Lj6g3v1190930,
Lj6g3v1216030, Lj6g3v1313060, Lj6g3v1392540, Lj6g3v1629700, Lj6g3v1629710, Lj6g3v1752970, Lj6g3v1753210, Lj6g3v1915770, Lj6g3v1946480, Lj6g3v1995890, Lj6g3v2006630, Lj6g3v2017400, Lj6g3v2042990, Lj6g3v2043000, Lj6g3v2232290, Lj6g3v2245580, Lj6g3v2245590, Lj6g3v2275230, Ljchlorog3v0000400, Ljchlorog3v0000410, Ljmitog3v0000480

Regulon: Lj0g3v0141409 targets
